Pathway: Biotin metabolism - Montipora capricornis (leaf plate montipora)
KEGG pathway mcaz00780
Organism: Montipora capricornis (leaf plate montipora) (Eukaryotes > Animals > other Eumetazoa > Cnidarians)
Derived from the reference map by orthology, which does not show that the pathway is active here.
Only part of this genome's gene assignments is listed here.
Class: Metabolism > Metabolism of cofactors and vitamins

[Reactions]
  Malonyl-[acp] methyl ester => 3-Ketoglutaryl-[acp] methyl ester. Malonyl-[acp] methyl ester + Malonyl-[acyl-carrier protein] <=> 3-Ketoglutaryl-[acp] methyl ester + CO2 + Acyl-carrier protein (R10115, EC 2.3.1.179). Catalysed by 3-oxoacyl-[acyl-carrier-protein] synthase II: 138044681.
  Glutaryl-[acp] methyl ester => 3-Ketopimeloyl-[acp] methyl ester. Glutaryl-[acp] methyl ester + Malonyl-[acyl-carrier protein] <=> 3-Ketopimeloyl-[acp] methyl ester + CO2 + Acyl-carrier protein (R10119, EC 2.3.1.179). Catalysed by 3-oxoacyl-[acyl-carrier-protein] synthase II: 138044681.
  Biotin => Biotinyl-5'-AMP. ATP + Biotin <=> Diphosphate + Biotinyl-5'-AMP (R01074, EC 6.3.4.10, 6.3.4.11, 6.3.4.15, 6.3.4.9). Catalysed by biotin---protein ligase: 138054530.
  Biotinyl-5'-AMP => Holo-[carboxylase]. Biotinyl-5'-AMP + Apo-[carboxylase] <=> AMP + Holo-[carboxylase] (R05145, EC 6.3.4.10, 6.3.4.11, 6.3.4.15, 6.3.4.9). Catalysed by biotin---protein ligase: 138054530.
